Tetrahydrofolate interconversion in Candidatus Profftella armatura

Class: One-carbon metabolism. Proteins placed by automatic annotation (unreviewed entries).

Member: glycine hydroxymethyltransferase (EC 2.1.2.1). Genes: glyA (SSDC_01580, S5R8S1)
  (6R)-5,10-methylene-5,6,7,8-tetrahydrofolate + glycine + H2O = (6S)-5,6,7,8-tetrahydrofolate + L-serine [RHEA:15481]
Member: methenyltetrahydrofolate cyclohydrolase (EC 3.5.4.9); methylenetetrahydrofolate dehydrogenase (NADP(+)) (EC 1.5.1.5). Genes: folD (SSDC_00745, S5R0Z2)
  (6R)-5,10-methenyltetrahydrofolate + H2O = (6R)-10-formyltetrahydrofolate + H(+) [RHEA:23700]
  (6R)-5,10-methylene-5,6,7,8-tetrahydrofolate + NADP(+) = (6R)-5,10-methenyltetrahydrofolate + NADPH [RHEA:22812]
